Glutathione metabolism in Oryza meridionalis

Class: Sulfur metabolism. Proteins placed by automatic annotation (unreviewed entries).

Member: gamma-glutamyltransferase (EC 2.3.2.2); glutathione gamma-glutamate hydrolase (EC 3.4.19.13). Genes: OMERI01G03120 (A0A0E0BX69)
  an N-terminal (5-L-glutamyl)-[peptide] + an alpha-amino acid = 5-L-glutamyl amino acid + an N-terminal L-alpha-aminoacyl-[peptide] [RHEA:23904]
  glutathione + H2O = L-cysteinylglycine + L-glutamate [RHEA:28807]
  an S-substituted glutathione + H2O = an S-substituted L-cysteinylglycine + L-glutamate [RHEA:59468]
Member: glutathione gamma-glutamate hydrolase (EC 3.4.19.13); gamma-glutamyltransferase (EC 2.3.2.2). Genes: OMERI04G13110 (A0A0E0DF07)
  glutathione + H2O = L-cysteinylglycine + L-glutamate [RHEA:28807]
  an N-terminal (5-L-glutamyl)-[peptide] + an alpha-amino acid = 5-L-glutamyl amino acid + an N-terminal L-alpha-aminoacyl-[peptide] [RHEA:23904]
  an S-substituted glutathione + H2O = an S-substituted L-cysteinylglycine + L-glutamate [RHEA:59468]
Member: glutathione gamma-glutamate hydrolase (EC 3.4.19.13); gamma-glutamyltransferase (EC 2.3.2.2). Genes: OMERI04G13110 (A0A0E0DF08)
  glutathione + H2O = L-cysteinylglycine + L-glutamate [RHEA:28807]
  an S-substituted glutathione + H2O = an S-substituted L-cysteinylglycine + L-glutamate [RHEA:59468]
  an N-terminal (5-L-glutamyl)-[peptide] + an alpha-amino acid = 5-L-glutamyl amino acid + an N-terminal L-alpha-aminoacyl-[peptide] [RHEA:23904]
Member: glutathione gamma-glutamate hydrolase (EC 3.4.19.13); gamma-glutamyltransferase (EC 2.3.2.2). Genes: OMERI01G03130 (A0A0E0BX70)
  an S-substituted glutathione + H2O = an S-substituted L-cysteinylglycine + L-glutamate [RHEA:59468]
  glutathione + H2O = L-cysteinylglycine + L-glutamate [RHEA:28807]
  an N-terminal (5-L-glutamyl)-[peptide] + an alpha-amino acid = 5-L-glutamyl amino acid + an N-terminal L-alpha-aminoacyl-[peptide] [RHEA:23904]
